LPS lipid A biosynthesis in Micromonospora halophytica

Class: Bacterial outer membrane biogenesis. Proteins placed by automatic annotation (unreviewed entries).

Member: UDP-N-acetylglucosamine diphosphorylase (EC 2.7.7.23); glucosamine-1-phosphate N-acetyltransferase (EC 2.3.1.157). Genes: glmU (GA0070560_103115, A0A1C5H569)
  N-acetyl-alpha-D-glucosamine 1-phosphate + UTP + H(+) = UDP-N-acetyl-alpha-D-glucosamine + diphosphate [RHEA:13509]
  alpha-D-glucosamine 1-phosphate + acetyl-CoA = N-acetyl-alpha-D-glucosamine 1-phosphate + CoA + H(+) [RHEA:13725]
